Organism: Beggiatoa leptomitoformis. Proteins placed by automatic annotation (unreviewed entries).

Member: anhydro-N-acetylmuramic acid kinase (EC 2.7.1.170). Genes: anmK (BLE401_07865, A0A2N9YE52)
  1,6-anhydro-N-acetyl-beta-muramate + ATP + H2O = N-acetyl-D-muramate 6-phosphate + ADP + H(+) [RHEA:24952]

Pathway: 1,6-anhydro-N-acetylmuramate degradation (amino-sugar metabolism) in Beggiatoa leptomitoformis.
